Phosphatidylglycerol biosynthesis in Paenibacillus catalpae

Class: Phospholipid metabolism. Proteins placed by automatic annotation (unreviewed entries).

Sub-pathway: phosphatidylglycerol from CDP-diacylglycerol
Step 1 of 2: CDP-diacylglycerol--glycerol-3-phosphate 1-phosphatidyltransferase (EC 2.7.8.5). Genes: SAMN05216378_1048 (A0A1I1UP90)
  a CDP-1,2-diacyl-sn-glycerol + sn-glycerol 3-phosphate = a 1,2-diacyl-sn-glycero-3-phospho-(1'-sn-glycero-3'-phosphate) + CMP + H(+) [RHEA:12593]

Not placed at a step:
Other members. Genes: SAMN05216378_5656 (A0A1I2H2D3)
